One subsystem of AGORA2 Mageeibacillus indolicus UPII9 5, a genome-scale metabolic model of Mageeibacillus indolicus UPII9 5, version 2.01: 9 reactions and 4 genes.
Reactions are grouped by the subsystem they have in other AGORA2 strains.

- ATP + Dihydropteroate + L-glutamate → ADP + 7,8-Dihydrofolate + H+ + phosphate in the cytoplasm. dihydrofolate synthase (EC 6.3.2.12), encoded by HMPREF0868_RS08010 and HMPREF0868_RS08010.
- 7,8-Dihydrofolate + NADP+ ⇌ Folate + NADPH in the cytoplasm. dihydrofolate reductase (EC 1.5.1.3), encoded by HMPREF0868_RS04380.
- 7,8-Dihydrofolate + H+ + NADPH ⇌ NADP+ + 5,6,7,8-Tetrahydrofolate in the cytoplasm. Dihydrofolate Reductase (EC 1.5.1.3), encoded by HMPREF0868_RS04380.
- ATP + L-glutamate + 5,6,7,8-Tetrahydrofolate → ADP + H+ + phosphate + Tetrahydrofolyl-[Glu](2) in the cytoplasm. TetrahydrofolateL-glutamate gamma-ligase (ADP-forming) (EC 6.3.2.17), encoded by HMPREF0868_RS08010 and HMPREF0868_RS08010.
- ATP + Formate + 5,6,7,8-Tetrahydrofolate → 10-Formyltetrahydrofolate + ADP + phosphate in the cytoplasm. Formate-Tetrahydrofolate Ligase (EC 6.3.2.17), encoded by HMPREF0868_RS04555.
- 10-Formyltetrahydrofolate + ATP + 4 L-glutamate → 10-formyltetrahydrofolate-[Glu](5) + ADP + 3 H2O + H+ + phosphate in the cytoplasm. Folylpolyglutamate Synthetase (10Fthf) (EC 6.3.2.17), encoded by HMPREF0868_RS08010 and HMPREF0868_RS08010.
- H2O + 5,10-Methenyltetrahydrofolate ⇌ 10-Formyltetrahydrofolate + H+ in the cytoplasm. Methenyltetrahydrofolate Cyclohydrolase (EC 3.5.4.9), encoded by HMPREF0868_RS04555 or (HMPREF0868_RS05220 and HMPREF0868_RS05220).
- 5-Methyltetrahydrofolate + NADP+ ⇌ 2 H+ + 5,10-Methylenetetrahydrofolate + NADPH in the cytoplasm. methylenetetrahydrofolate reductase NADPH2 (EC 1.5.1.20), no gene assigned.
- 5,10-Methylenetetrahydrofolate + NADP+ ⇌ 5,10-Methenyltetrahydrofolate + NADPH in the cytoplasm. Methylenetetrahydrofolate Dehydrogenase (NADP) (EC 1.5.1.5), encoded by HMPREF0868_RS05220 and HMPREF0868_RS05220.

Genes: HMPREF0868_RS04380, HMPREF0868_RS08010, HMPREF0868_RS04555, HMPREF0868_RS05220

Subsystem: Folate metabolism